Pathway: ATP-dependent chromatin remodeling - Saccharomyces cerevisiae (budding yeast)
KEGG pathway sce03082
Organism: Saccharomyces cerevisiae (budding yeast) (Eukaryotes > Fungi > Ascomycetes > Saccharomycetes)
Class: Genetic Information Processing > Chromosome

[Genes]
- HTA2 (YBL003C): histone H2A [K11251]
- MSI1 (YBR195C): Msi1p [K10752]
- ISW1 (YBR245C): chromatin-remodeling ATPase ISW1 [K11654; EC 5.6.2.-]
- SNF5 (YBR289W): Snf5p [K11648]
- NHP10 (YDL002C): Nhp10p [K11680]
- DPB4 (YDR121W): DNA polymerase epsilon noncatalytic subunit [K02326; EC 2.7.7.7]
- RVB1 (YDR190C): RuvB family ATP-dependent DNA helicase pontin [K04499; EC 5.6.2.4]
- HTA1 (YDR225W): histone H2A [K11251]
- SWR1 (YDR334W): chromatin-remodeling protein SWR1 [K11661; EC 5.6.2.-]
- VPS72 (YDR485C): Vps72p [K11664]
- IES6 (YEL044W): Ies6p [K11667]
- HAT2 (YEL056W): Hat2p [K10752]
- IES5 (YER092W): Ies5p [K11679]
- IES1 (YFL013C): Ies1p [K11675]
- EPL1 (YFL024C): Epl1p [K11322]
- INO80 (YGL150C): chromatin-remodeling ATPase INO80 [K11665; EC 5.6.2.-]
- SWC4 (YGR002C): Swc4p [K11324]
- TRA1 (YHR099W): histone acetyltransferase TRA1 [K08874]
- ARP4 (YJL081C): Arp4p [K11400]
- EAF6 (YJR082C): Eaf6p [K11344]
- IES3 (YLR052W): Ies3p [K11677]
- ARP6 (YLR085C): Arp6p [K11662]
- VPS71 (YML041C): Vps71p [K11663]
- ARP5 (YNL059C): Arp5p [K11672]
- YAF9 (YNL107W): YEATS domain-containing protein YAF9 [K11341]
- IES2 (YNL215W): Ies2p [K11676]
- RPD3 (YNL330C): histone deacetylase RPD3 [K06067; EC 3.5.1.98]
- HTZ1 (YOL012C): histone H2AZ [K11251]
- ARP8 (YOR141C): Arp8p [K11673]
- IES4 (YOR189W): Ies4p [K11678]
- ESA1 (YOR244W): NuA4 histone acetyltransferase complex catalytic subunit ESA1 [K11304; EC 2.3.1.48]
- ISW2 (YOR304W): DNA translocase [K11654; EC 5.6.2.-]
- TAF14 (YPL129W): TATA-binding protein-associated factor TAF14 [K03140]
- RVB2 (YPL235W): RuvB family ATP-dependent DNA helicase reptin [K11338; EC 5.6.2.3]
- EAF3 (YPR023C): Eaf3p [K11339]
